Methionine Metabolism in Helicobacter mustelae 12198
Subsystem of EMBL GEMs Helicobacter mustelae 12198, a genome-scale metabolic model of Helicobacter mustelae 12198. It holds 8 reactions and 4 genes.
The model file names no subsystems; reactions are grouped by the subsystem or pathway that their identifiers have in BiGG, VMH, KEGG or MetaCyc, so a group may be only a fragment of its pathway.

1. Homocysteine Methyltransferase, EC 2.1.1.10
   L-Homocysteine + S-Methyl-L-methionine → H+ + 2 L-Methionine  (cytosol)

2. Methionine adenosyltransferase, EC 2.5.1.6
   ATP + H2O + L-Methionine → S-Adenosyl-L-methionine + Phosphate + Diphosphate  (cytosol)
   Genes: WP_013022687.1

3. Homocysteine S-methyltransferase, EC 2.1.1.10
   S-Adenosyl-L-methionine + L-Homocysteine → S-Adenosyl-L-homocysteine + H+ + L-Methionine  (cytosol)

4. S-adenosylhomocysteine nucleosidase, EC 3.2.2.9
   S-Adenosyl-L-homocysteine + H2O → Adenine + S-Ribosyl-L-homocysteine  (cytosol)
   Genes: WP_013023745.1

5. Methionine oxidation (spontaneous)
   Hydrogen peroxide + L-Methionine → H2O + L-Methionine Sulfoxide  (cytosol)
   Genes: none (spontaneous)

6. L-methionine-S-oxide reductase, EC 1.8.4.14
   L-Methionine Sulfoxide + Reduced thioredoxin → H2O + L-Methionine + Oxidized thioredoxin  (cytosol)
   Genes: WP_013023127.1

7. Methionine oxidation 2 (spontaneous)
   Hydrogen peroxide + L-Methionine → H2O + L-methionine-R-sulfoxide  (cytosol)
   Genes: none (spontaneous)

8. L-methionine-R-sulfoxide reductase, EC 1.8.4.14
   L-methionine-R-sulfoxide + Reduced thioredoxin → H2O + L-Methionine + Oxidized thioredoxin  (cytosol)
   Genes: WP_013023127.1 or WP_041913093.1